Organism: Mus musculus (translated from human by orthology)

Regulation collected from pathway and interaction resources:
Max (Protein max) activates [this gene product] [BioGRID, DIP, HINT, HPRD, IntAct, Lit-BM-17, SIGNOR, SPIKE; PMID 15467743, 15548375, 7954804, 10229200, 10593926, 33961781, 9184233, 9528857, 15121849, 15809730, 16189514, 25416956, 20946988, 25609649, 27705803]
Myc (Myc proto-oncogene protein) activates [this gene product] [HPRD, SPIKE; PMID 7565735, 17093053]
Rps6kb1 (Ribosomal protein S6 kinase beta-1) inhibits [this gene product] [REACH, RLIMS-P, SIGNOR, Sparser; PMID 29507620]
Smc3 (Structural maintenance of chromosomes protein 3) inhibits [this gene product] [HPRD, Lit-BM-17, SIGNOR; PMID 9528857]
Signalling regulators without a cited paper, each inhibits [this gene product]: E2f2, E2f3, E2f4, Rb1, Rbl1, Rbl2 [Wang]
Signalling regulators without a cited paper, each activates [this gene product]: Hif1a [Wang]
Ar (Androgen receptor) regulates transcription of [this gene product] [HTRIdb; PMID 20610535]
Epas1 (Endothelial PAS domain-containing protein 1) regulates transcription of [this gene product] [PAZAR; PMID 20061373]
Foxp3 (Forkhead box protein P3) regulates transcription of [this gene product] [HTRIdb; PMID 20554955]
Mycn (N-myc proto-oncogene protein) represses transcription of [this gene product] [ExTRI, NTNU.Curated, ReMap, TRRUST, DoRothEA confidence A; PMID 24403858]
Transcription factors without a cited paper, each regulates transcription of [this gene product]: E2f1 [PAZAR, ReMap, RegNetwork, TRED, DoRothEA confidence A]
Phosphorylation at Ser160 by Rps6kb1 [REACH, RLIMS-P, SIGNOR, Sparser; PMID 29507620]
Binding partners, no direction known: Krtap10-10 [HuRI, IntAct; PMID 25416956, 32296183]; Krtap10-20 [HuRI, IntAct; PMID 25416956, 32296183]; Krtap10-21 [HuRI, IntAct; PMID 25416956, 32296183]; Krtap10-22 [HuRI, IntAct; PMID 25416956, 32296183]; Krtap10-23 [HuRI, IntAct; PMID 25416956, 32296183]; Krtap10-24 [HuRI, IntAct; PMID 25416956, 32296183]; Krtap10-25 [HuRI, IntAct; PMID 25416956, 32296183]; Krtap10-26 [HuRI, IntAct; PMID 25416956, 32296183]; Krtap10-27 [HuRI, IntAct; PMID 25416956, 32296183]; Krtap10-28 [HuRI, IntAct; PMID 25416956, 32296183]; Krtap10-29 [HuRI, IntAct; PMID 25416956, 32296183]; Krtap10-30 [HuRI, IntAct; PMID 25416956, 32296183]; Krtap10-31 [HuRI, IntAct; PMID 25416956, 32296183]; Krtap10-32 [HuRI, IntAct; PMID 25416956, 32296183]; Krtap10-33 [HuRI, IntAct; PMID 25416956, 32296183]; Krtap10-34 [HuRI, IntAct; PMID 25416956, 32296183]; Krtap10-4 [HuRI, IntAct; PMID 25416956, 32296183]

Target: Mxi1
Identifier: P50540
Protein name: Max-interacting protein 1